Fatty acid biosynthesis in Mucilaginibacter terrenus

Class: Lipid metabolism. Proteins placed by automatic annotation (unreviewed entries).

Member: beta-ketoacyl-[acyl-carrier-protein] synthase III (EC 2.3.1.180). Genes: fabH (DYU05_11960, A0A3E2NPI7)
  malonyl-[ACP] + acetyl-CoA + H(+) = 3-oxobutanoyl-[ACP] + CO2 + CoA [RHEA:12080]
Member: 3-oxoacyl-[acyl-carrier-protein] reductase (EC 1.1.1.100). Genes: fabG (DYU05_16235, A0A3E2NMD0)
  a (3R)-hydroxyacyl-[ACP] + NADP(+) = a 3-oxoacyl-[ACP] + NADPH + H(+) [RHEA:17397]
Member: beta-ketoacyl-[acyl-carrier-protein] synthase I (EC 2.3.1.41); beta-ketoacyl-[acyl-carrier-protein] synthase II (EC 2.3.1.179). Genes: fabF (DYU05_18170, A0A3E2NL93), fabF (DYU05_05320, A0A3E2NVJ6)
  a fatty acyl-[ACP] + malonyl-[ACP] + H(+) = a 3-oxoacyl-[ACP] + holo-[ACP] + CO2 [RHEA:22836]
  (9Z)-hexadecenoyl-[ACP] + malonyl-[ACP] + H(+) = 3-oxo-(11Z)-octadecenoyl-[ACP] + holo-[ACP] + CO2 [RHEA:55040]
Other members. Genes: acpP (DYU05_18175, A0A3E2NL77), accB (DYU05_11965, A0A3E2NR86)
